beta-Lactam resistance - Hymenobacter psoromatis
KEGG pathway hyp01501
Organism: Hymenobacter psoromatis (Prokaryotes > Bacteria > Bacteroidota > Hymenobacter)
Genes are placed on KEGG's reference pathway by orthology. The organism may not use every step.
Class: Human Diseases > Drug resistance: antimicrobial

[Interactions and regulation (reference wiring, genes placed by orthology)]
A0257_17855 [nagZ]/A0257_08040 [nagZ] indirectly inhibits A0257_04445 [blaI] group (A0257_04445 [blaI], A0257_10050 [blaI], A0257_20580 [blaI], A0257_14010 [blaI]).
beta-Lactam antibiotics inhibits A0257_19955 [mrcA]/A0257_12010 [mrcA], A0257_18745 [mrdA]/A0257_10010 [mrdA] and the complex of A0257_07170 [acrB] + A0257_04680 [acrA] group (A0257_04680 [acrA], A0257_00450 [acrA], A0257_07165 [acrA], A0257_06605 [acrA], A0257_03100 [acrA]) + A0257_02700 [tolC] group (A0257_02700 [tolC], A0257_13130 [tolC], A0257_15415 [tolC], A0257_02215 [tolC], A0257_07175 [tolC], A0257_03090 [tolC], A0257_04690 [oprM], A0257_00460 [oprM], A0257_20195 [oprM]).
beta-Lactam antibiotics indirectly activates A0257_16415 [ampG].
beta-Lactam antibiotics activates A0257_04440 [blaR1] group (A0257_04440 [blaR1], A0257_20575 [blaR1], A0257_14015 [blaR1], A0257_10040 [blaR1]).
A0257_04440 [blaR1] group inhibits A0257_04445 [blaI] group.
A0257_16415 [ampG] indirectly activates A0257_17855 [nagZ]/A0257_08040 [nagZ].

[Genes]
A0257_16415: hypothetical protein [K08218]
A0257_17855: serine hydrolase [K01207; EC 3.2.1.52]
A0257_08040: glycosyl hydrolase [K01207; EC 3.2.1.52]
A0257_04440: hypothetical protein [K02172]
A0257_20575: hypothetical protein [K02172]
A0257_14015: hypothetical protein [K02172]
A0257_10040: hypothetical protein [K02172]
A0257_04445: transcriptional regulator [K02171]
A0257_10050: transcriptional regulator [K02171]
A0257_20580: transcriptional regulator [K02171]
A0257_14010: transcriptional regulator [K02171]
A0257_04680: efflux transporter periplasmic adaptor subunit [K03585]
A0257_00450: efflux transporter periplasmic adaptor subunit [K03585]
A0257_07165: hypothetical protein [K03585]
A0257_06605: hypothetical protein [K03585]
A0257_03100: efflux transporter periplasmic adaptor subunit [K03585]
A0257_07170: acriflavin resistance protein [K18138]
A0257_04690: hypothetical protein [K18139]
A0257_00460: RND transporter [K18139]
A0257_20195: RND transporter [K18139]
A0257_02700: hypothetical protein [K12340]
A0257_13130: hypothetical protein [K12340]
A0257_15415: hypothetical protein [K12340]
A0257_02215: hypothetical protein [K12340]
A0257_07175: hypothetical protein [K12340]
A0257_03090: hypothetical protein [K12340]
A0257_19955: transglycosylase [K05366; EC 2.4.99.28, 3.4.16.4]
A0257_12010: transglycosylase [K05366; EC 2.4.99.28, 3.4.16.4]
A0257_18745: peptidoglycan glycosyltransferase [K05515; EC 3.4.16.4]
A0257_10010: hypothetical protein [K05515; EC 3.4.16.4]
